Histidine Biosynthesis (SMP0644377)

Organism: Helicobacter bilis ATCC 43879
Category: Metabolite Pathway / Metabolic
Propagated by homology from SMP0000830

Description:
Histidine biosynthesis starts with a product of PRPP biosynthesis pathway, phosphoribosyl pyrophosphate which interacts with a hydrogen ion through an ATP phosphoribosyltransferase resulting in an pyrophosphate and a phosphoribosyl-ATP. The phosphoribosyl-ATP interacts with water through a phosphoribosyl-AMP cyclohydrolase / phosphoribosyl-ATP pyrophosphatase resulting in the release of pyrophosphate, hydrogen ion and a phosphoribosyl-AMP. The same enzyme proceeds to interact with phosphoribosyl-AMP and water resulting in a 1-(5'-Phosphoribosyl)-5-amino-4-imidazolecarboxamide. The product is then isomerized by a N-(5'-phospho-L-ribosyl-formimino)-5-amino-1-(5'-phosphoribosyl)-4-imidazolecarboxamide isomerase resulting in a PhosphoribosylformiminoAICAR-phosphate, which reacts with L-glutamine through an imidazole glycerol phosphate synthase resulting in a L-glutamic acid, hydrogen ion, 5-aminoimidazole-4-carboxamide and a D-erythro-imidazole-glycerol-phosphate. D-erythro-imidazole-glycerol-phosphate reacts with a imidazoleglycerol-phosphate dehydratase / histidinol-phosphatase, dehydrating the compound and resulting in a imidazole acetol-phosphate. Next, imidazole acetol-phosphate reacts with L-glutamic acid through a histidinol-phosphate aminotransferase, releasing oxoglutaric acid and L-histidinol-phosphate. The latter compound interacts with water and a imidazoleglycerol-phosphate dehydratase / histidinol-phosphatase resulting in L-histidinol and phosphate. L-histidinol interacts with a NAD-driven histidinol dehydrogenase resulting in a Histidinal. Histidinal in turn reacts with water in a NAD driven histidinal dehydrogenase resulting in L-Histidine. L-Histidine then represses ATP phosphoribosyltransferase, regulation its own biosynthesis.

Reactions among these elements:
1. D-Erythro-imidazole-glycerol-phosphate => Water + Imidazole acetol-phosphate; catalysed by imidazole glycerol-phosphate dehydratase
2. Imidazole acetol-phosphate + L-Glutamic acid => Oxoglutaric acid + L-histidinol-phosphate; catalysed by  histidinol-phosphate aminotransferase 	
3. Phosphoribosyl pyrophosphate + Hydrogen Ion => Pyrophosphate + Phosphoribosyl-ATP; catalysed by ATP phosphoribosyltransferase

Proteins:
ATP phosphoribosyltransferase; Histidine biosynthesis bifunctional protein hisIE; 1-(5-phosphoribosyl)-5-[(5-phosphoribosylamino)methylideneamino] imidazole-4-carboxamide isomerase; Imidazole glycerol phosphate synthase subunit hisH; Imidazole glycerol phosphate synthase subunit hisF; Imidazoleglycerol-phosphate dehydratase; Histidinol-phosphate aminotransferase; Histidinol dehydrogenase

Genes in the diagram:
hisG, hisI, hisA, hisH, hisF, hisB, hisC, hisD

Compounds and other labels in the diagram:
1-(5'-Phosphoribosyl)-5-amino-4-imidazolecarboxamide; 5-Aminoimidazole-4-carboxamide; D-Erythro-imidazole-glycerol-phosphate; Histidinal; Hydrogen Ion; Imidazole acetol-phosphate; L-Glutamic acid; L-Glutamine; L-Histidine; L-Histidinol; L-histidinol-phosphate; NAD; NADH; NAD  H+; Oxoglutaric acid; Phosphate; Phosphoribosyl-AMP; Phosphoribosyl-ATP; PhosphoribosylformiminoAICAR-phosphate; Phosphoribosyl pyrophosphate; Pyrophosphate; Water